Organism: Rhodovulum kholense. Proteins placed by automatic annotation (unreviewed entries).

Sub-pathway: dUMP from dCTP (dUTP route)
Step 2 of 2: dUTP diphosphatase (EC 3.6.1.23). Genes: dut (C8N38_10783, A0A8E2VJU0)
  dUTP + H2O = dUMP + diphosphate + H(+) [RHEA:10248]

Pathway: dUMP biosynthesis (pyrimidine metabolism) in Rhodovulum kholense.
